Betaine biosynthesis via choline pathway in Halomonas eurihalina

Class: Amine and polyamine biosynthesis. Proteins placed by automatic annotation (unreviewed entries).

Sub-pathway: betaine from betaine aldehyde
Step 1 of 1: betaine-aldehyde dehydrogenase (EC 1.2.1.8); choline dehydrogenase (EC 1.1.99.1). Genes: betA (FZZ93_10560, A0A5D9D783)
  betaine aldehyde + NAD(+) + H2O = glycine betaine + NADH + 2 H(+) [RHEA:15305]
  choline + A = betaine aldehyde + AH2 [RHEA:17433]
Step 1 of 1: betaine-aldehyde dehydrogenase (EC 1.2.1.8). Genes: betB (FZZ93_10555, A0A5D9D8S0)
  betaine aldehyde + NAD(+) + H2O = glycine betaine + NADH + 2 H(+) [RHEA:15305]
  betaine aldehyde + NADP(+) + H2O = glycine betaine + NADPH + 2 H(+) [RHEA:30067]

Not placed at a step:
Other members. Genes: betI (FZZ93_10550, A0A5D9D9H1)
